BPI
Organism: Callithrix jacchus

Receptors in cell-cell communication lists:
GPC4: listed by ConnectomeDB2025; inferred from the human pair; PMID 18055828